EMBL GEMs Treponema porcinum ATCC BAA 908, a genome-scale metabolic model of Treponema porcinum ATCC BAA 908: subsystems with one or two reactions
The model file names no subsystems; reactions are grouped by the subsystem or pathway that their identifiers have in BiGG, VMH, KEGG or MetaCyc, so a group may be only a fragment of its pathway.

- 4-Aminobutanal + H2O + NADP+ → 4-Aminobutanoate + 2 H+ + NADPH in the cytosol. 4-Aminobutyraldehyde:NAD+ oxidoreductase (EC 1.2.1.3), no gene assigned.
Subsystem: Urea cycle and metabolism of amino groups

- Starch → Dextrin in the extracellular space. Alpha amylase (EC 3.2.1.1), encoded by B5D55_RS03760 [WP_078932666_1].
- 2-Methylcitrate ⇌ Methylisocitrate in the cytosol. Methyl cis aconitase, no gene assigned.
Subsystem: Carbohydrates and related molecules

- N-Acetyl-D-glucosamine 6-phosphate ⇌ N-Acetyl-D-glucosamine 1-phosphate in the cytosol. Phosphoacetylglucosamine mutase (EC 5.4.2.3), no gene assigned.
Subsystem: Aminosugars metabolism

- Acyl carrier protein + H2O → Apoprotein + H+ + Pantetheine 4'-phosphate in the cytosol. [acyl-carrier-protein] phosphodiesterase (EC 3.1.4.14), encoded by B5D55_RS05955 [WP_078933092_1].
Subsystem: Vitamins & Cofactor Biosynthesis

- ATP + CoA + Propionate (n-C3:0) → AMP + Propanoyl-CoA + Diphosphate in the cytosol. Acetyl-CoA synthase (propionate) (EC 6.2.1.17), encoded by B5D55_RS10300 [WP_078933927_1].
Subsystem: Propanoate metabolism

- AMP + Inorganic triphosphate ⇌ ADP + Diphosphate in the cytosol. Adenylate kinase (Inorganic triphosphate) (EC 2.7.4.3), encoded by B5D55_RS03320 [WP_078932580_1].
- ATP + Ammonium + UTP → ADP + CTP + 2 H+ + Phosphate in the cytosol. CTP synthase  NH3 (EC 6.3.4.2), encoded by B5D55_RS01200 [WP_078932267_1].
Subsystem: Nucleotide Metabolism

- DAMP + DATP ⇌ 2 DADP in the cytosol. Adenylate kinase (d form), encoded by B5D55_RS03320 [WP_078932580_1].
Subsystem: Nucleotides

- 5-amino-1-(5-phospho-D-ribosyl)imidazole + 2 H+ → 4-Amino-5-hydroxymethyl-2-methylpyrimidine + Glycolaldehyde + Phosphate in the cytosol. 4 amino 5 hydroxymethyl 2 methylpyrimidine synthetase, encoded by thiC [WP_078932293_1].
- H2O + Thiamin → 4-Amino-5-hydroxymethyl-2-methylpyrimidine + 4-Methyl-5-(2-hydroxyethyl)-thiazole + H+ in the cytosol. Thiaminase (EC 3.5.99.2), no gene assigned.
Subsystem: Thiamine metabolism

- 5-amino-1-(5-phospho-D-ribosyl)imidazole + CO2 ⇌ 5-amino-1-(5-phospho-D-ribosyl)imidazole-4-carboxylate + H+ in the cytosol. Phosphoribosylaminoimidazole carboxylase (EC 4.1.1.21), encoded by purE [WP_078934036_1].
Subsystem: IMP Biosynthesis

- D-Glyceraldehyde + H+ + NADPH → Glycerol + NADP+ in the cytosol. Alcohol dehydrogenase  glycerol  NADP (EC 1.1.1.72), encoded by WP_078933226.1.
Subsystem: Glycerolipid metabolism

- ATP [cytosol] + H2O [cytosol] + L-Arginine [extracellular space] → ADP [cytosol] + L-Arginine [cytosol] + H+ [cytosol] + Phosphate [cytosol]. L-arginine transport via ABC system (EC 3.6.3.21), encoded by B5D55_RS03245 [WP_078932565_1] and B5D55_RS08840 [WP_078933649_1] and B5D55_RS08845 [WP_078933650_1].
- ATP [cytosol] + H2O [cytosol] + L-Threonine [extracellular space] → ADP [cytosol] + H+ [cytosol] + Phosphate [cytosol] + L-Threonine [cytosol]. L-threonine transport via ABC system, encoded by B5D55_RS00355 [WP_078931996_1] and B5D55_RS01525 [WP_078932211_1] and B5D55_RS01530 [WP_078932212_1] and B5D55_RS01520 [WP_078932275_1] and B5D55_RS01535 [WP_078932276_1].
Subsystem: ATP-driven transport

- L-Arginine + H2O → Ornithine + Urea in the cytosol. Arginase (EC 3.5.3.1), encoded by rocF [WP_078932158_1].
Subsystem: Urea cycle/amino group metabolism

- ATP + CoA + 4 H+ + Benzoate → AMP + Diphosphate + Benzoyl-CoA in the cytosol. Benzoate CoA ligase (EC 6.2.1.25), no gene assigned.
- CoA + 4 H+ + O-Succinylbenzoyl-CoA ⇌ Succinyl-CoA + Benzoyl-CoA in the cytosol. Benzoylsuccinyl-CoA thiolase, no gene assigned.
Subsystem: Aromatic Compound degradation

- Dethiobiotin + 2 Sulfur → Biotin + H+ + Hydrogen sulfide in the cytosol. Biotin synthase (EC 2.8.1.6), encoded by bioB [WP_078932040_1].
Subsystem: Coenzymes and prosthetic groups

- O2 + Catechol → 2-Hydroxymuconate semialdehyde in the cytosol. Catechol 2 3 dioxygenase (EC 1.13.11.2), no gene assigned.
- H2O + 2-Hydroxymuconate semialdehyde → Formate + 2 H+ + 2-Oxopent-4-enoate in the cytosol. 2 hydroxymuconic semi aldehyde (EC 3.7.1.9), no gene assigned.
Subsystem: Aromatic Compounds Degradation, Toluene Pathway

- 2-Dehydro-3-deoxy-D-gluconate [extracellular space] + H+ [extracellular space] ⇌ 2-Dehydro-3-deoxy-D-gluconate [cytosol] + H+ [cytosol]. 2-dehydro-3-deoxy-D-gluconate transport via proton symport, reversible, no gene assigned.
Subsystem: Secondary transporters

- Dihydroneopterin → Glycolaldehyde + 2 Amino 4 hydroxy 6 hydroxymethyl 7 8 dihydropteridine in the cytosol. Dihydroneopterin aldolase, no gene assigned.
- Chorismate + Ammonium → 4-amino-4-deoxychorismate + H2O in the cytosol. PABB (EC 2.6.1.85), no gene assigned.
Subsystem: Folate biosynthesis

- ATP + CoA + Tetradecanoate (n-C14:0) → AMP + Diphosphate + Tetradecanoyl-CoA (n-C14:0CoA) in the cytosol. Fatty acid  CoA ligase  tetradecanoate, encoded by B5D55_RS10525 [WP_078933971_1].
Subsystem: Fatty Acid Degradation

- D-Fructose 1-phosphate ⇌ Dihydroxyacetone phosphate + D-Glyceraldehyde in the cytosol. D Fructose 1 phosphate D glyceraldehyde 3 phosphate lyase (EC 4.1.2.13), no gene assigned.
- GTP + H+ + D-Mannose 1-phosphate → GDP-D-mannose + Diphosphate in the cytosol. Mannose 1 phosphate guanylyltransferase (EC 2.7.7.13), encoded by B5D55_RS00845 [WP_078932084_1].
Subsystem: Fructose and mannose metabolism

- 1124 H2O + Glycogen (n=1500 repeat units) (glc alpha 1,4/6 glc) → 750 D-Glucose + 375 Maltose in the extracellular space. Glycogen hydrolysis by samylases, encoded by B5D55_RS10825 [WP_078934028_1].
Subsystem: Glycogen Metabolism

- H2O + (R)-S-Lactoylglutathione → Reduced glutathione + H+ + D-Lactate in the cytosol. Hydroxyacylglutathione hydrolase (EC 3.1.2.6), encoded by B5D55_RS08350 [WP_078933551_1].
- Dihydroxyacetone phosphate → Methylglyoxal + Phosphate in the cytosol. Methylglyoxal synthase (EC 4.2.3.3), spontaneous (no gene).
Subsystem: Methylglyoxal Metabolism

- (R)-S-Lactoylglutathione ⇌ Reduced glutathione + Methylglyoxal in the cytosol. Glyoxalase I; Ni-dependent (EC 4.4.1.5), no gene assigned.
Subsystem: Calvin cycle/Pentose phosphate pathway

- CO2 + H2O ⇌ H+ + Bicarbonate in the cytosol. HCO3 equilibration reaction (EC 4.2.1.1), spontaneous (no gene).
Subsystem: Butanoate metabolism

- H2O + Maltose → 2 D-Glucose in the cytosol. Alpha glucosidase (EC 3.2.1.20), encoded by WP_078934079.1.
Subsystem: Starch and sucrose metabolism

- H+ + NADPH + 0.5 O2 → H2O + NADP+ in the cytosol. Mehler reaction (EC 1.6.3.2), encoded by B5D55_RS06665 [WP_078933229_1].
Subsystem: Photosynthesis

- ATP + Deamino-NAD+ + L-Glutamine + H2O → AMP + L-Glutamate + H+ + NAD+ + Diphosphate in the cytosol. Nicotinate-mononucleotide adenylyltransferase (EC 6.3.5.1), encoded by B5D55_RS08410 [WP_078933562_1].
- Phosphate + N Ribosylnicotinamide C11H15N2O5 ⇌ H+ + Nicotinamide + Alpha-D-Ribose 1-phosphate in the cytosol. Purine nucleoside phosphorylase (EC 2.4.2.1), encoded by deoD [WP_078933556_1].
Subsystem: NAD Metabolism

- H+ + Nicotinate + 5-Phospho-alpha-D-ribose 1-diphosphate → Nicotinate D-ribonucleotide + Diphosphate in the cytosol. NAPRTase (EC 2.4.2.11), encoded by B5D55_RS08310 [WP_078933545_1].
Subsystem: Nicotinate and nicotinamide metabolism

- ATP + IDP → ADP + ITP in the cytosol. Nucleoside diphosphate kinase  ATPIDP (EC 2.7.4.6), encoded by ndk [WP_078933589_1].
Subsystem: Purine metabolism

- Ubiquinol-8 [cytosol] + Nitrate [periplasm] → Ubiquinone-8 [cytosol] + H2O [periplasm] + Nitrite [periplasm]. Nitrate reductase (Ubiquinol-8), no gene assigned.
Subsystem: Nitrogen metabolism

- ATP + H2O → ADP + H+ + Phosphate in the cytosol. Nucleoside-triphosphatase (ATP) (EC 3.6.4.9), encoded by rsgA [WP_078932289_1] or dnaK [WP_078932363_1] or ftsH [WP_078933131_1].
- ATP + H2O → ADP + H+ + Phosphate in the cytosol. ATP maintenance requirement (EC 3.6.1.15, 3.6.1.3, 3.6.1.5), spontaneous (no gene).
Subsystem: Biomass and maintenance functions

- ATP + Phosphate + Pyruvate → AMP + H+ + Phosphoenolpyruvate + Diphosphate in the cytosol. Pyruvate,phosphate dikinase. (EC 2.7.9.1), encoded by ppdK [WP_078931987_1].
Subsystem: Central Metabolism

- ATP + Diphosphate → ADP + Inorganic triphosphate in the cytosol. Polyphosphate kinase, encoded by ppk1 [WP_078932207_1] or ppk1 [WP_078932585_1].
- ATP + Phosphate → ADP + Diphosphate in the cytosol. Polyphosphate kinase, encoded by ppk1 [WP_078932585_1].
Subsystem: Respiration

- D-4'-Phosphopantothenate + ATP + L-Cysteine → N-((R)-4-Phosphopantothenoyl)-L-cysteine + AMP + H+ + Diphosphate in the cytosol. 4'-Phosphopantothenate:L-cysteine ligase (EC 6.3.2.5), encoded by B5D55_RS03125 [WP_078932542_1].
Subsystem: CoA Biosynthesis

- H+ + NADPH + Succinyl-CoA ⇌ CoA + NADP+ + Succinic semialdehyde in the cytosol. Succinyl-coA reductase (NADPH) (EC 1.2.1.76), no gene assigned.
Subsystem: Oxidoreduction of electron transfer metabolites

- Ubiquinone-8 + Succinate → Fumarate + Ubiquinol-8 in the cytosol. Succinate dehydrogenase (irreversible), no gene assigned.
- H+ + NADPH + Oxidized thioredoxin → NADP+ + Reduced thioredoxin in the cytosol. Thioredoxin reductase (NADPH) (EC 1.8.1.9), encoded by trxB [WP_078933342_1].
Subsystem: Oxidative Phosphorylation

- ATP [cytosol] + H2O [cytosol] + Sucrose [extracellular space] → ADP [cytosol] + H+ [cytosol] + Phosphate [cytosol] + Sucrose [cytosol]. Sucrose transport in via ABC transport, no gene assigned.
Subsystem: SUC transport

- DTDP-L-rhamnose + NADP+ ⇌ DTDP-4-dehydro-6-deoxy-L-mannose + H+ + NADPH in the cytosol. DTDP-4-dehydrorhamnose reductase (EC 1.1.1.133), encoded by rfbD [WP_078933729_1].
Subsystem: Lipopolysaccharide biosynthesis

- 2-Oxoglutarate + L-Tryptophan ⇌ L-Glutamate + Indolepyruvate in the cytosol. Tryptophan transaminase (EC 2.6.1.27), encoded by B5D55_RS00925 [WP_078932098_1] or B5D55_RS09220 [WP_078933727_1].
Subsystem: Tryptophan metabolism

- 2 Reduced glutathione + Thiosulfate ⇌ Oxidized glutathione + Hydrogen sulfide + Sulfite in the cytosol. Thiosulfate Reductase (EC 2.8.1.3), no gene assigned.
Subsystem: Sulfur metabolism

- 2 H+ + H2O + Urea → CO2 + 2 Ammonium in the cytosol. Urease (EC 3.5.1.5), no gene assigned.
Subsystem: UREA CYCLE